A KEGG organism pathway
Organism: Burkholderia pseudomultivorans (Prokaryotes > Bacteria > Betaproteobacteria > Burkholderia)
Genes are placed on KEGG's reference pathway by orthology. The organism may not use every step.

Reactions:
- Malonyl-CoA + Acyl-carrier protein => Malonyl-[acyl-carrier protein]. Malonyl-CoA + Acyl-carrier protein <=> CoA + Malonyl-[acyl-carrier protein] (R01626, EC 2.3.1.39). Catalysed by [acyl-carrier-protein] S-malonyltransferase: WS57_23165, WS57_24095.
- Apo-[acyl-carrier protein] => Acyl-carrier protein. CoA + Apo-[acyl-carrier protein] <=> Adenosine 3',5'-bisphosphate + Acyl-carrier protein (R01625, EC 2.7.8.7). Catalysed by holo-[acyl-carrier protein] synthase: WS57_23245.

Other genes on the map:
- WS57_23175: acyl carrier protein [K02078]
- WS57_32550: acyl carrier protein [K02078]

The pathway described above: Mycolic acid biosynthesis - Burkholderia pseudomultivorans
KEGG pathway bpsl00074
Class: Metabolism > Lipid metabolism

Mycolic acids are alpha-alkyl, beta-hydroxy long-chain fatty acids, which are essential components of the cell walls of mycobacteria and related bacteria such as Nocardia and Rhodococcus. The structures of mycolic acids are composed of a meromycolic chain and an alpha-branch. Functional groups and carbon chain lengths vary depending on the genus, species and strain levels of bacteria. Corynebacteria also synthesize mycolic acids, called corynomycolic acids, which are shorter and less modified than mycobacterial mycolic acids. In mycobacteria, the biosynthetic pathway starts with de novo synthesis and elongation of fatty acids by FAS I and FAS II, respectively. FAS II products undergo further elongation, desaturation and modification to produce meromycolic acids, while carboxylation of very-long-chain acyl-CoA further elongated by FAS I yields carboxyacyl-CoA (alpha-branch). Mycolic beta-ketoester formed by condensation of the activated meromycolic chain and the carboxylated acyl chain, upon reduction, leads to the mature mycolate, TMM (trehalose monomycolate). Mycolyltransferase (Ag85) then catalyzes the transfer of a mycolate from TMM to the cell wall arabinogalactan and to other TMMs to form mAGP and TDM (trehalose dimycolate), respectively.
